Organism: Mergibacter septicus. Proteins placed by automatic annotation (unreviewed entries).

Sub-pathway: GMP from XMP (L-Gln route)
Step 1 of 1: GMP synthase (glutamine-hydrolyzing) (EC 6.3.5.2). Genes: guaA (CEP48_08580, A0A8E3S957)
  XMP + L-glutamine + ATP + H2O = GMP + L-glutamate + AMP + diphosphate + 2 H(+) [RHEA:11680]

Pathway: GMP biosynthesis (purine metabolism) in Mergibacter septicus.
